# Vesicle trafficking > post-Golgi trafficking > clathrin coated vesicle (CCV) machinery > TPLATE cargo co-adaptor complex > component TPLATE

Organism: Brachypodium distachyon
Source: MapMan bin assignment (PLAZA 5.0)

Genes assigned to this bin (1):
- LOC100835269 (protein TPLATE)

Identifier: 22.3.1.7.1
Parent bin: Vesicle trafficking > post-Golgi trafficking > clathrin coated vesicle (CCV) machinery > TPLATE cargo co-adaptor complex
